EMBL GEMs Neisseria zoodegmatis DSM 21643: Tyrosine, Tryptophan, and Phenylalanine Metabolism
Organism: Neisseria zoodegmatis DSM 21643
19 reactions and 22 genes.
The model file names no subsystems; reactions are grouped by the subsystem or pathway that their identifiers have in BiGG, VMH, KEGG or MetaCyc, so a group may be only a fragment of its pathway.

1. 3-deoxy-D-arabino-heptulosonate 7-phosphate synthetase (DDPA), EC 2.5.1.54
   D-Erythrose 4-phosphate + H2O + Phosphoenolpyruvate => 2-Dehydro-3-deoxy-D-arabino-heptonate 7-phosphate + Phosphate  (cytosol)
   Genes: WP_085363463.1 or WP_085363489.1

2. 3-dehydroquinate synthase (DHQS), EC 4.2.3.4
   2-Dehydro-3-deoxy-D-arabino-heptonate 7-phosphate => 3-Dehydroquinate + Phosphate  (cytosol)
   Genes: WP_085363302.1

3. 3-dehydroquinate dehydratase, irreversible (DHQTi), EC 4.2.1.10
   3-Dehydroquinate => 3-Dehydroshikimate + H2O  (cytosol)
   Genes: WP_085363658.1

4. Shikimate dehydrogenase (SHK3Dr), EC 1.1.1.282
   3-Dehydroshikimate + H+ + NADPH <=> NADP+ + Shikimate  (cytosol)
   Genes: WP_085363331.1

5. Shikimate kinase (SHKK), EC 2.7.1.71
   ATP + Shikimate => ADP + H+ + Shikimate 5-phosphate  (cytosol)
   Genes: WP_085363303.1

6. 3-phosphoshikimate 1-carboxyvinyltransferase (PSCVT), EC 2.5.1.19
   Phosphoenolpyruvate + Shikimate 5-phosphate <=> 5-O-(1-Carboxyvinyl)-3-phosphoshikimate + Phosphate  (cytosol)
   Genes: WP_085363148.1 or WP_085363639.1

7. Chorismate synthase (CHORS), EC 4.2.3.5
   5-O-(1-Carboxyvinyl)-3-phosphoshikimate => Chorismate + Phosphate  (cytosol)
   Genes: WP_085363898.1

8. Anthranilate synthase (ANS), EC 4.1.3.27
   Chorismate + L-Glutamine => Anthranilate + L-Glutamate + H+ + Pyruvate  (cytosol)
   Genes: WP_054598927.1 and WP_085363810.1

9. Anthranilate phosphoribosyltransferase (ANPRT), EC 2.4.2.18
   Anthranilate + 5-Phospho-alpha-D-ribose 1-diphosphate => Diphosphate + N-(5-Phospho-D-ribosyl)anthranilate  (cytosol)
   Genes: WP_085364389.1

10. Phosphoribosylanthranilate isomerase (irreversible) (PRAIi), EC 5.3.1.24
   N-(5-Phospho-D-ribosyl)anthranilate => 1-(2-Carboxyphenylamino)-1-deoxy-D-ribulose 5-phosphate  (cytosol)
   Genes: WP_085362820.1

11. Indole-3-glycerol-phosphate synthase (IGPS), EC 4.1.1.48
   1-(2-Carboxyphenylamino)-1-deoxy-D-ribulose 5-phosphate + H+ => C'-(3-Indolyl)-glycerol 3-phosphate + CO2 + H2O  (cytosol)
   Genes: WP_085362980.1

12. Tryptophan synthase (indoleglycerol phosphate) (TRPS1), EC 4.2.1.20
   C'-(3-Indolyl)-glycerol 3-phosphate + L-Serine => Glyceraldehyde 3-phosphate + H2O + L-Tryptophan  (cytosol)
   Genes: WP_085362821.1 and WP_085364526.1

13. Tryptophan synthase (indoleglycerol phosphate) (TRPS3), EC 4.2.1.20
   C'-(3-Indolyl)-glycerol 3-phosphate => Glyceraldehyde 3-phosphate + Indole  (cytosol)
   Genes: WP_085364526.1

14. Tryptophan synthase (indole) (TRPS2), EC 4.2.1.20
   Indole + L-Serine => H2O + L-Tryptophan  (cytosol)
   Genes: WP_085362821.1 or WP_085363794.1

15. Phenylalanine transaminase (PHETA1), EC 2.6.1.9
   2-Oxoglutarate + L-Phenylalanine <=> L-Glutamate + Phenylpyruvate  (cytosol)
   Genes: WP_085362539.1 or WP_085362650.1 or WP_085363103.1

16. Tyrosine transaminase (TYRTA), EC 2.6.1.1, 2.6.1.5, 2.6.1.57
   2-Oxoglutarate + L-Tyrosine <=> 3-(4-Hydroxyphenyl)pyruvate + L-Glutamate  (cytosol)
   Genes: WP_085362539.1 or WP_085362650.1 or WP_085363103.1

17. Chorismate mutase (CHORM), EC 5.4.99.5
   Chorismate => Prephenate  (cytosol)
   Genes: WP_085363123.1 or WP_085363731.1

18. Prephenate dehydrogenase (PPND), EC 1.3.1.12
   NAD+ + Prephenate => 3-(4-Hydroxyphenyl)pyruvate + CO2 + NADH  (cytosol)
   Genes: WP_085363148.1 or WP_085363731.1

19. Prephenate dehydratase (PPNDH), EC 4.2.1.91
   H+ + Prephenate => CO2 + H2O + Phenylpyruvate  (cytosol)
   Genes: WP_085363123.1

Genes: WP_085364389.1, WP_054598927.1, WP_085363810.1, WP_085363123.1, WP_085363731.1, WP_085363898.1, WP_085363463.1, WP_085363489.1, WP_085363302.1, WP_085363658.1, WP_085362980.1, WP_085362539.1, WP_085362650.1, WP_085363103.1, WP_085363148.1, WP_085362820.1, WP_085363639.1, WP_085363331.1, WP_085363303.1, WP_085362821.1, WP_085364526.1, WP_085363794.1